Organism: Anopheles maculatus. Proteins placed by automatic annotation (unreviewed entries).

Sub-pathway: L-histidine from 5-phospho-alpha-D-ribose 1-diphosphate
Step 1 of 9: ATP phosphoribosyltransferase (EC 2.4.2.17). Genes: AMAM014942 (A0A182SWP0)
  1-(5-phospho-beta-D-ribosyl)-ATP + diphosphate = 5-phospho-alpha-D-ribose 1-diphosphate + ATP [RHEA:18473]

Pathway: L-histidine biosynthesis (amino-acid biosynthesis) in Anopheles maculatus.
